Tyrosine, Tryptophan, and Phenylalanine Metabolism in Hyphomonas johnsonii MHS 2
Subsystem of EMBL GEMs Hyphomonas johnsonii MHS 2, a genome-scale metabolic model of Hyphomonas johnsonii MHS 2. It holds 20 reactions and 21 genes.
The model file names no subsystems; reactions are grouped by the subsystem or pathway that their identifiers have in BiGG, VMH, KEGG or MetaCyc, so a group may be only a fragment of its pathway.

- D-Erythrose 4-phosphate + H2O + Phosphoenolpyruvate -> 2-Dehydro-3-deoxy-D-arabino-heptonate 7-phosphate + Phosphate in the cytosol. 3-deoxy-D-arabino-heptulosonate 7-phosphate synthetase (EC 2.5.1.54), encoded by WP_035613111.1.
- 2-Dehydro-3-deoxy-D-arabino-heptonate 7-phosphate -> 3-Dehydroquinate + Phosphate in the cytosol. 3-dehydroquinate synthase (EC 4.2.3.4), encoded by WP_084141962.1.
- 3-Dehydroquinate -> 3-Dehydroshikimate + H2O in the cytosol. 3-dehydroquinate dehydratase, irreversible (EC 4.2.1.10), encoded by WP_035612975.1.
- 3-Dehydroshikimate + H+ + NADPH <-> NADP+ + Shikimate in the cytosol. Shikimate dehydrogenase (EC 1.1.1.282), encoded by WP_035617038.1.
- ATP + Shikimate -> ADP + H+ + Shikimate 5-phosphate in the cytosol. Shikimate kinase (EC 2.7.1.71), encoded by WP_035616987.1.
- Phosphoenolpyruvate + Shikimate 5-phosphate <-> 5-O-(1-Carboxyvinyl)-3-phosphoshikimate + Phosphate in the cytosol. 3-phosphoshikimate 1-carboxyvinyltransferase (EC 2.5.1.19), encoded by WP_035618110.1.
- 5-O-(1-Carboxyvinyl)-3-phosphoshikimate -> Chorismate + Phosphate in the cytosol. Chorismate synthase (EC 4.2.3.5), encoded by WP_035618638.1.
- Chorismate + L-Glutamine -> Anthranilate + L-Glutamate + H+ + Pyruvate in the cytosol. Anthranilate synthase (EC 4.1.3.27), encoded by WP_035613521.1 and WP_051618106.1.
- Anthranilate + 5-Phospho-alpha-D-ribose 1-diphosphate -> Diphosphate + N-(5-Phospho-D-ribosyl)anthranilate in the cytosol. Anthranilate phosphoribosyltransferase (EC 2.4.2.18), encoded by WP_035613517.1.
- N-(5-Phospho-D-ribosyl)anthranilate -> 1-(2-Carboxyphenylamino)-1-deoxy-D-ribulose 5-phosphate in the cytosol. Phosphoribosylanthranilate isomerase (irreversible) (EC 5.3.1.24), encoded by WP_035616323.1.
- 1-(2-Carboxyphenylamino)-1-deoxy-D-ribulose 5-phosphate + H+ -> C'-(3-Indolyl)-glycerol 3-phosphate + CO2 + H2O in the cytosol. Indole-3-glycerol-phosphate synthase (EC 4.1.1.48), encoded by WP_035613515.1.
- C'-(3-Indolyl)-glycerol 3-phosphate + L-Serine -> Glyceraldehyde 3-phosphate + H2O + L-Tryptophan in the cytosol. Tryptophan synthase (indoleglycerol phosphate) (EC 4.2.1.20), encoded by WP_035616325.1 and WP_035616332.1.
- C'-(3-Indolyl)-glycerol 3-phosphate -> Glyceraldehyde 3-phosphate + Indole in the cytosol. Tryptophan synthase (indoleglycerol phosphate) (EC 4.2.1.20), encoded by WP_035616332.1.
- Indole + L-Serine -> H2O + L-Tryptophan in the cytosol. Tryptophan synthase (indole) (EC 4.2.1.20), encoded by WP_035616325.1.
- 2-Oxoglutarate + L-Phenylalanine <-> L-Glutamate + Phenylpyruvate in the cytosol. Phenylalanine transaminase (EC 2.6.1.9), encoded by WP_035612696.1 or WP_035615502.1 or WP_035615858.1 or WP_035617440.1.
- 2-Oxoglutarate + L-Tyrosine <-> 3-(4-Hydroxyphenyl)pyruvate + L-Glutamate in the cytosol. Tyrosine transaminase (EC 2.6.1.1, 2.6.1.5, 2.6.1.57), encoded by WP_035612696.1 or WP_035615858.1 or WP_035617440.1.
- CoA + Phenylpyruvate + Ferredoxin (oxidized form 4:2) <-> CO2 + H+ + Phenylacetyl-CoA + Ferredoxin (reduced form 4:2) in the cytosol. Indolepyruvate ferredoxin oxidoreductase (phenylpyvurate), no gene assigned.
- Chorismate -> Prephenate in the cytosol. Chorismate mutase (EC 5.4.99.5), encoded by WP_035617070.1.
- NAD+ + Prephenate -> 3-(4-Hydroxyphenyl)pyruvate + CO2 + NADH in the cytosol. Prephenate dehydrogenase (EC 1.3.1.12), encoded by WP_035616499.1 or WP_035617070.1 or WP_035618110.1.
- H+ + Prephenate -> CO2 + H2O + Phenylpyruvate in the cytosol. Prephenate dehydratase (EC 4.2.1.91), encoded by WP_035615870.1.